Organism: Cucumis sativus
Source: MapMan bin assignment (MapMan store resource 536)

FLS2-BAK1 flagellin receptor complex (10):
csav3_ung181390, csav3_4g009310, csav3_7g006290, csav3_1g034300, csav3_6g002890, csav3_5g026710, csav3_6g016800, csav3_4g025040, csav3_4g004920, csav3_6g051540

Protein kinase (3):
csav3_4g037140 csav3_6g012760 csav3_6g031680

Protein kinase (2):
csav3_6g016790, csav3_6g036600

MapMan bin: External stimuli response > pathogen > pattern-triggered immunity (PTI) network > bacterial elicitor response
Identifier: 26.9.1.1
Parent bin: External stimuli response > pathogen > pattern-triggered immunity (PTI) network
Child terms with annotated genes: External stimuli response > pathogen > pattern-triggered immunity (PTI) network > bacterial elicitor response > FLS2-BAK1 flagellin receptor complex (10); External stimuli response > pathogen > pattern-triggered immunity (PTI) network > bacterial elicitor response > protein kinase (BSK1) (3); External stimuli response > pathogen > pattern-triggered immunity (PTI) network > bacterial elicitor response > protein kinase (PCRK) (2)
